Organism: Dibothriocephalus latus. Proteins placed by automatic annotation (unreviewed entries).

Member. Genes: DILT_LOCUS17740 (A0A3P7P055)
  4,8-dimethylnonanoyl-CoA + (R)-carnitine = O-4,8-dimethylnonanoyl-(R)-carnitine + CoA [RHEA:44860]
Member. Genes: DILT_LOCUS4975 (A0A3P7KX47)
  (3E,5Z)-octadienoyl-CoA = (2E,4E)-octadienoyl-CoA [RHEA:45244]
  (3E,5Z,8Z,11Z,14Z)-eicosapentaenoyl-CoA = (2E,4E,8Z,11Z,14Z)-eicosapentaenoyl-CoA [RHEA:45224]

Pathway: fatty acid beta-oxidation (lipid metabolism) in Dibothriocephalus latus.
